MapMan bin: RNA processing > RNA surveillance > exosome complex > associated co-factor activities > RNA degradation surveillance factor (SOP1)
Species: Elaeis guineensis
Database: MapMan bin assignment (PLAZA 5.0)
Identifier: 16.4.1.2.4
Parent bin: RNA processing > RNA surveillance > exosome complex > associated co-factor activities

Genes assigned to this bin (1):
- p5.00_sc00109_p0014
